Oxidative Phosphorylation in Simonsiella muelleri ATCC 29453
Subsystem of EMBL GEMs Simonsiella muelleri ATCC 29453, a genome-scale metabolic model of Simonsiella muelleri ATCC 29453. It holds 11 reactions and 12 genes.
The model file names no subsystems; reactions are grouped by the subsystem or pathway that their identifiers have in BiGG, VMH, KEGG or MetaCyc, so a group may be only a fragment of its pathway.

- L-Lactate + Ubiquinone-8 => Pyruvate + Ubiquinol-8 in the cytosol. L-Lactate dehydrogenase (ubiquinone) (EC 1.1.2.3), encoded by WP_002642605.1 or (WP_002642956.1 and WP_002642957.1 and WP_002642958.1).
- H+ + NADPH + Ubiquinone-8 => NADP+ + Ubiquinol-8 in the cytosol. NADPH Quinone Reductase (Ubiquinone-8), encoded by WP_002642422.1.
- 2 H+ [cytosol] + Nitrate [cytosol] + Ubiquinol-8 [cytosol] => H2O [cytosol] + Nitrite [cytosol] + Ubiquinone-8 [cytosol] + 2 H+ [extracellular space]. Nitrate reductase (Ubiquinol-8), encoded by WP_002642444.1 and WP_002642445.1 and WP_002642446.1 and WP_002642447.1.
- 2 H+ [cytosol] + Nitrate [cytosol] + Ubiquinol-8 [cytosol] => H2O [cytosol] + Nitrite [cytosol] + Ubiquinone-8 [cytosol] + 2 H+ [periplasm]. Nitrate reductase (Ubiquinol-8) (periplasm), encoded by WP_002642444.1 and WP_002642445.1 and WP_002642446.1 and WP_002642447.1.
- H+ + NADPH + Oxidized thioredoxin => NADP+ + Reduced thioredoxin in the cytosol. Thioredoxin reductase (NADPH) (EC 1.8.1.9), encoded by WP_002640980.1 or WP_002642241.1 or (WP_002640980.1 and WP_002642241.1) or (WP_002642241.1 and WP_002642930.1).
- 2-Demethylmenaquinol 8 [cytosol] + Dimethyl sulfoxide [extracellular space] => 2-Demethylmenaquinone 8 [cytosol] + Dimethyl sulfide [extracellular space] + H2O [extracellular space]. Dimethyl sulfoxide reductase (Demethylmenaquinol 8), no gene assigned.
- 2-Demethylmenaquinone 8 + H+ + NADPH => 2-Demethylmenaquinol 8 + NADP+ in the cytosol. NADPH Quinone Reductase (2-Demethylmenaquinone-8), encoded by WP_002642422.1.
- L-Lactate + Menaquinone 8 => Menaquinol 8 + Pyruvate in the cytosol. L-Lactate dehydrogenase (menaquinone) (EC 1.1.2.3), encoded by WP_002642605.1 or (WP_002642956.1 and WP_002642957.1 and WP_002642958.1).
- 2 H+ [cytosol] + Menaquinol 8 [cytosol] + Nitrate [cytosol] => H2O [cytosol] + Menaquinone 8 [cytosol] + Nitrite [cytosol] + 2 H+ [extracellular space]. Nitrate reductase (Menaquinol-8), encoded by WP_002642444.1 and WP_002642445.1 and WP_002642446.1 and WP_002642447.1.
- H+ + Menaquinone 8 + NADPH => Menaquinol 8 + NADP+ in the cytosol. NADPH Quinone Reductase (Menaquinone-8), encoded by WP_002642422.1.
- 2 H+ [cytosol] + Menaquinol 8 [cytosol] + Nitrate [cytosol] => H2O [cytosol] + Menaquinone 8 [cytosol] + Nitrite [cytosol] + 2 H+ [periplasm]. Nitrate reductase (Menaquinol-8) (periplasm), encoded by WP_002642444.1 and WP_002642445.1 and WP_002642446.1 and WP_002642447.1.